Organism: Malus domestica
Source: MapMan bin assignment (PLAZA 5.0)

Genes assigned to this bin (2):
- MD01G1122100
- MD07G1191600

MapMan bin: Cell cycle organisation > cytokinesis > cell-plate formation > phragmoplastin-interacting factor (PHIP1)
Identifier: 13.4.2.7
Parent bin: Cell cycle organisation > cytokinesis > cell-plate formation
